MapMan bin: Redox homeostasis > enzymatic reactive oxygen scavenging > superoxide dismutase activities
Species: Miscanthus sinensis
Database: MapMan bin assignment (PLAZA 5.0)
Identifier: 10.2.1
Parent bin: Redox homeostasis > enzymatic reactive oxygen scavenging
Child terms with annotated genes: Redox homeostasis > enzymatic reactive oxygen scavenging > superoxide dismutase activities > iron superoxide dismutase (FSD) (4); Redox homeostasis > enzymatic reactive oxygen scavenging > superoxide dismutase activities > manganese superoxide dismutase (MSD) (2); Redox homeostasis > enzymatic reactive oxygen scavenging > superoxide dismutase activities > copper/zinc superoxide dismutase (CSD) (7); Redox homeostasis > enzymatic reactive oxygen scavenging > superoxide dismutase activities > copper chaperone (CCS) (2)

Redox homeostasis > enzymatic reactive oxygen scavenging > superoxide dismutase activities > iron superoxide dismutase (FSD) (4):
Misin18G007700 Misin18G034100 Misin19G014200 Misin19G032100

Redox homeostasis > enzymatic reactive oxygen scavenging > superoxide dismutase activities > manganese superoxide dismutase (MSD) (2):
Misin17G113200, Misin16G102400

Redox homeostasis > enzymatic reactive oxygen scavenging > superoxide dismutase activities > copper/zinc superoxide dismutase (CSD) (7):
- Misin01G351700
- Misin01G433600
- Misin02G348300
- Misin02G433800
- Misin07G271900
- Misin13G145500
- MisinT505900

Redox homeostasis > enzymatic reactive oxygen scavenging > superoxide dismutase activities > copper chaperone (CCS) (2):
- Misin11G191500
- MisinT450800
